# Lysine biosynthesis - Arachis ipaensis
KEGG pathway aip00300
Organism: Arachis ipaensis (Eukaryotes > Plants > Eudicots > Pea family)
Genes are placed on KEGG's reference pathway by orthology. The organism may not use every step.
Class: Metabolism > Amino acid metabolism

## Lysine biosynthesis, DAP aminotransferase pathway, aspartate => lysine (module M00527, complete in this genome)
1) L-Aspartate => 4-Phospho-L-aspartate. ATP + L-Aspartate <=> ADP + 4-Phospho-L-aspartate (R00480, EC 2.7.2.4). Catalysed by aspartate kinase: 107613537, 107604858; bifunctional aspartokinase / homoserine dehydrogenase 1: 107629421.
2) 4-Phospho-L-aspartate => L-Aspartate 4-semialdehyde. L-Aspartate 4-semialdehyde + Orthophosphate + NADP+ <=> 4-Phospho-L-aspartate + NADPH + H+ (R02291, EC 1.2.1.11). Catalysed by aspartate-semialdehyde dehydrogenase: 107631792.
3) L-Aspartate 4-semialdehyde => (2S,4S)-4-Hydroxy-2,3,4,5-tetrahydrodipicolinate. L-Aspartate 4-semialdehyde + Pyruvate <=> (2S,4S)-4-Hydroxy-2,3,4,5-tetrahydrodipicolinate + H2O (R10147, EC 4.3.3.7). Catalysed by 4-hydroxy-tetrahydrodipicolinate synthase: 107625987, 107612942, 107614067, 107639773.
4) (2S,4S)-4-Hydroxy-2,3,4,5-tetrahydrodipicolinate => 2,3,4,5-Tetrahydrodipicolinate. 2,3,4,5-Tetrahydrodipicolinate + NAD+ + H2O <=> (2S,4S)-4-Hydroxy-2,3,4,5-tetrahydrodipicolinate + NADH + H+ (R04198, EC 1.17.1.8). Catalysed by 4-hydroxy-tetrahydrodipicolinate reductase: 107622844. Alternatively: 2,3,4,5-Tetrahydrodipicolinate + NADP+ + H2O <=> (2S,4S)-4-Hydroxy-2,3,4,5-tetrahydrodipicolinate + NADPH + H+ (R04199, EC 1.17.1.8). Catalysed by 4-hydroxy-tetrahydrodipicolinate reductase: 107622844.
5) 2,3,4,5-Tetrahydrodipicolinate <=> LL-2,6-Diaminoheptanedioate. LL-2,6-Diaminoheptanedioate + 2-Oxoglutarate <=> 2,3,4,5-Tetrahydrodipicolinate + L-Glutamate + H2O (R07613, EC 2.6.1.83). Catalysed by LL-diaminopimelate aminotransferase: AGD2 (107626263), 107621949.
6) LL-2,6-Diaminoheptanedioate <=> meso-2,6-Diaminoheptanedioate (R02735, EC 5.1.1.7). Catalysed by diaminopimelate epimerase: 107648718.
7) meso-2,6-Diaminoheptanedioate => L-Lysine. meso-2,6-Diaminoheptanedioate <=> L-Lysine + CO2 (R00451, EC 4.1.1.20). Catalysed by diaminopimelate decarboxylase: 107622796.

## Further reactions
  L-Homoserine <=> L-Aspartate 4-semialdehyde. L-Homoserine + NAD+ <=> L-Aspartate 4-semialdehyde + NADH + H+ (R01773, EC 1.1.1.3). Catalysed by bifunctional aspartokinase / homoserine dehydrogenase 1: 107629421.
  L-Homoserine <=> L-Aspartate 4-semialdehyde. L-Homoserine + NADP+ <=> L-Aspartate 4-semialdehyde + NADPH + H+ (R01775, EC 1.1.1.3). Catalysed by bifunctional aspartokinase / homoserine dehydrogenase 1: 107629421.

## Modules complete in this genome
  Lysine biosynthesis, DAP aminotransferase pathway, aspartate => lysine (M00527)
